Acetyl-CoA biosynthesis in Celeribacter persicus

Class: Metabolic intermediate biosynthesis. Proteins placed by automatic annotation (unreviewed entries).

Sub-pathway: acetyl-CoA from acetate
Step 1 of 2: acetate kinase (EC 2.7.2.1). Genes: ackA (C8N42_12425, A0A2T5H4V0), ackA (C8N42_10564, A0A2T5HP93)
  acetate + ATP = acetyl phosphate + ADP [RHEA:11352]
